DNA replication in Aestuariirhabdus litorea

Class: Genetic information processing. Proteins placed by automatic annotation (unreviewed entries).

Member: ribonucleoside-diphosphate reductase (EC 1.17.4.1). Genes: D0544_03090 (A0A3P3VND8)
  a 2'-deoxyribonucleoside 5'-diphosphate + [thioredoxin]-disulfide + H2O = a ribonucleoside 5'-diphosphate + [thioredoxin]-dithiol [RHEA:23252]
Other members. Genes: D0544_03085 (A0A3P3VRG7)
